Pathway: Peroxisome - Lactococcus sp. NH2-7C
KEGG pathway lacn04146
Organism: Lactococcus sp. NH2-7C (Prokaryotes > Bacteria > Bacilli > Lactococcus)
Projected from a reference pathway through KEGG orthologs, so not all of it need apply to this organism.
Only part of this genome's gene assignments is listed here.
Class: Cellular Processes > Transport and catabolism

Genes:
icd (QJV49_10770): isocitrate dehydrogenase [K00031; EC 1.1.1.42]
mvk (QJV49_09760): mevalonate kinase [K00869; EC 2.7.1.36]
